Protein biosynthesis > organelle machinery > mitochondrial ribosome > small ribosomal subunit proteome > component mtRPS6
Panicum hallii, MapMan bin assignment (PLAZA 5.0)

Identifier: 17.7.1.2.5
Parent bin: Protein biosynthesis > organelle machinery > mitochondrial ribosome > small ribosomal subunit proteome

Genes assigned to this bin (1):
- Pahal.5G524400
